Organism: Echinochloa crus-galli

Inferred computationally, by protein orthology, from the curated rice pathway; names of forms and residue numbers follow that pathway's proteins.

Steps in order:

(1) glutathione peroxidase
Reaction: H2O2 + 2 GSH -> GSSG + 2 H2O
Takes place in: cytosol
Catalyst: Glutathione peroxidase., glutathione peroxidase activity (EC 1.11.1.9)
Where:
  GSH = glutathionate(1-)
  GSSG = glutathione disulfide(2-)
  Glutathione peroxidase. = any of Homologues of glutathione peroxidase domain containing protein (LOC_OS03G24380.1), Homologues of glutathione peroxidase (LOC_OS06G08670.1), Homologues of glutathione peroxidase domain containing protein (LOC_OS04G46960.1), Homologues of glutathione peroxidase (LOC_OS02G44500.1), Homologues of glutathione peroxidase (LOC_OS11G18170.1)
  Homologues of glutathione peroxidase domain containing protein (LOC_OS03G24380.1) = any of scaffold22.638, scaffold18.630, scaffold74.450
  Homologues of glutathione peroxidase (LOC_OS06G08670.1) = any of scaffold175.46, scaffold34.251, scaffold10.524
  Homologues of glutathione peroxidase domain containing protein (LOC_OS04G46960.1) = any of scaffold49.432, scaffold94.75, scaffold231.190
  Homologues of glutathione peroxidase (LOC_OS02G44500.1) = any of scaffold108.173, scaffold371.46, scaffold245.18
  Homologues of glutathione peroxidase (LOC_OS11G18170.1) = any of scaffold115.38, scaffold168.7
Next: step 2

(2) Glutathione-disulfide reductase
Reaction: GSSG + NADPH + H+ -> 2 GSH + NADP+
Takes place in: cytosol
Catalyst: Glutathione-disulfide reductase., glutathione-disulfide reductase (NADPH) activity (EC 1.8.1.7)
Where:
  Glutathione-disulfide reductase. = any of Homologues of glutathione-disulfide reductase (LOC_OS02G56850.1), Homologues of glutathione-disulfide reductase (LOC_OS03G06740.1)
  Homologues of glutathione-disulfide reductase (LOC_OS02G56850.1) = any of scaffold262.15, scaffold20.165, scaffold272.142
  Homologues of glutathione-disulfide reductase (LOC_OS03G06740.1) = any of scaffold179.284, scaffold157.316, scaffold104.294
Next: step 1

Participating genes (20): scaffold10.524, scaffold104.294, scaffold108.173, scaffold115.38, scaffold157.316, scaffold168.7, scaffold175.46, scaffold179.284, scaffold18.630, scaffold20.165, scaffold22.638, scaffold231.190, scaffold245.18, scaffold262.15, scaffold272.142, scaffold34.251, scaffold371.46, scaffold49.432, scaffold74.450, scaffold94.75

These steps make up the pathway: Glutathione redox reactions I
Plant Reactome R-ECG-1119437

Part of: Cofactor biosyntheses